# Histidine metabolism - Rugosibacter aromaticivorans
KEGG pathway rbu00340
Organism: Rugosibacter aromaticivorans (Prokaryotes > Bacteria > Betaproteobacteria > Rugosibacter)
Projected from a reference pathway through KEGG orthologs, so not all of it need apply to this organism.
Class: Metabolism > Amino acid metabolism

Histidine biosynthesis, PRPP => histidine (module M00026, complete in this genome)
1) 5-Phospho-alpha-D-ribose 1-diphosphate <=> 1-(5-Phospho-D-ribosyl)-ATP. 1-(5-Phospho-D-ribosyl)-ATP + Diphosphate <=> ATP + 5-Phospho-alpha-D-ribose 1-diphosphate (R01071, EC 2.4.2.17). Catalysed by ATP phosphoribosyltransferase: hisG (PG1C_10245); ATP phosphoribosyltransferase regulatory subunit: hisZ (PG1C_11905).
2) 1-(5-Phospho-D-ribosyl)-ATP => Phosphoribosyl-AMP. 1-(5-Phospho-D-ribosyl)-ATP + H2O <=> Phosphoribosyl-AMP + Diphosphate (R04035, EC 3.6.1.31). Catalysed by phosphoribosyl-ATP pyrophosphohydrolase: PG1C_10125.
3) Phosphoribosyl-AMP => 5-(5-Phospho-D-ribosylaminoformimino)-1-(5-phosphoribosyl)-imidazole-4-carboxamide. Phosphoribosyl-AMP + H2O <=> 5-(5-Phospho-D-ribosylaminoformimino)-1-(5-phosphoribosyl)-imidazole-4-carboxamide (R04037, EC 3.5.4.19). Catalysed by phosphoribosyl-AMP cyclohydrolase: hisI (PG1C_10130).
4) 5-(5-Phospho-D-ribosylaminoformimino)-1-(5-phosphoribosyl)-imidazole-4-carboxamide <=> N-(5'-Phospho-D-1'-ribulosylformimino)-5-amino-1-(5''-phospho-D-ribosyl)-4-imidazolecarboxamide (R04640, EC 5.3.1.16). Catalysed by phosphoribosylformimino-5-aminoimidazole carboxamide ribotide isomerase: PG1C_10140.
5) N-(5'-Phospho-D-1'-ribulosylformimino)-5-amino-1-(5''-phospho-D-ribosyl)-4-imidazolecarboxamide => D-erythro-1-(Imidazol-4-yl)glycerol 3-phosphate. N-(5'-Phospho-D-1'-ribulosylformimino)-5-amino-1-(5''-phospho-D-ribosyl)-4-imidazolecarboxamide + L-Glutamine <=> D-erythro-1-(Imidazol-4-yl)glycerol 3-phosphate + 1-(5'-Phosphoribosyl)-5-amino-4-imidazolecarboxamide + L-Glutamate (R04558, EC 4.3.2.10). Catalysed by imidazole glycerol-phosphate synthase subunit HisF: PG1C_10135; imidazole glycerol-phosphate synthase subunit HisH: hisH (PG1C_10145).
6) D-erythro-1-(Imidazol-4-yl)glycerol 3-phosphate => 3-(Imidazol-4-yl)-2-oxopropyl phosphate. D-erythro-1-(Imidazol-4-yl)glycerol 3-phosphate <=> 3-(Imidazol-4-yl)-2-oxopropyl phosphate + H2O (R03457, EC 4.2.1.19). Catalysed by imidazoleglycerol-phosphate dehydratase: PG1C_10150.
7) 3-(Imidazol-4-yl)-2-oxopropyl phosphate <=> L-Histidinol phosphate. L-Histidinol phosphate + 2-Oxoglutarate <=> 3-(Imidazol-4-yl)-2-oxopropyl phosphate + L-Glutamate (R03243, EC 2.6.1.9). Catalysed by histidinol-phosphate aminotransferase: PG1C_08690, PG1C_10155.
8) L-Histidinol phosphate => L-Histidinol. L-Histidinol phosphate + H2O <=> L-Histidinol + Orthophosphate (R03013, EC 3.1.3.15). Catalysed by histidinol-phosphatase: PG1C_03260.
9) L-Histidinol => L-Histidinal. L-Histidinol + NAD+ <=> L-Histidinal + NADH + H+ (R03012, EC 1.1.1.23). Catalysed by histidinol dehydrogenase: PG1C_10240.
10) L-Histidinal => L-Histidine. L-Histidinal + H2O + NAD+ <=> L-Histidine + NADH + H+ (R01163, EC 1.1.1.23). Catalysed by histidinol dehydrogenase: PG1C_10240.

Further reactions
* L-Glutamate + L-Cysteine => gamma-L-Glutamyl-L-cysteine. ATP + L-Glutamate + L-Cysteine <=> ADP + Orthophosphate + gamma-L-Glutamyl-L-cysteine (R00894, EC 6.3.2.2). Catalysed by glutamate---cysteine ligase: PG1C_10715.
* Imidazole-4-acetaldehyde => Imidazole-4-acetate. Imidazole-4-acetaldehyde + NAD+ + H2O <=> Imidazole-4-acetate + NADH + H+ (R04065, EC 1.2.1.3). Catalysed by aldehyde dehydrogenase (NAD+): PG1C_11295.

Modules complete in this genome
* Histidine biosynthesis, PRPP => histidine (M00026)
